CDP-diacylglycerol biosynthesis in Gymnorhina tibicen

Class: Phospholipid metabolism. Proteins placed by automatic annotation (unreviewed entries).

Sub-pathway: CDP-diacylglycerol from sn-glycerol 3-phosphate
Step 3 of 3: phosphatidate cytidylyltransferase (EC 2.7.7.41). Genes: Cds1 (GYMTIB_R07385, A0A7L1BDQ3)
  a 1,2-diacyl-sn-glycero-3-phosphate + CTP + H(+) = a CDP-1,2-diacyl-sn-glycerol + diphosphate [RHEA:16229]
  1-octadecanoyl-2-(9Z-octadecenoyl)-sn-glycero-3-phosphate + CTP + H(+) = 1-octadecanoyl-2-(9Z-octadecenoyl)-sn-glycero-3-cytidine-5'-diphosphate + diphosphate [RHEA:45664]
  1-octadecanoyl-2-(5Z,8Z,11Z,14Z-eicosatetraenoyl)-sn-glycero-3-phosphate + CTP + H(+) = 1-octadecanoyl-2-(5Z,8Z,11Z,14Z-eicosatetraenoyl)-sn-glycero-3-cytidine-5'-diphosphate + diphosphate [RHEA:45648]
  1,2-di-(5Z,8Z,11Z,14Z)-eicosatetraenoyl-sn-glycero-3-phosphate + CTP + H(+) = 1,2-di-(5Z,8Z,11Z,14Z-eicosatetraenoyl)-sn-glycero-3-cytidine-5'-diphosphate + diphosphate [RHEA:45656]
  1-octadecanoyl-2-(4Z,7Z,10Z,13Z,16Z,19Z-docosahexaenoyl)-sn-glycero-3-phosphate + CTP + H(+) = 1-octadecanoyl-2-(4Z,7Z,10Z,13Z,16Z,19Z-docosahexaenoyl)-sn-glycero-3-cytidine-5'-diphosphate + diphosphate [RHEA:45668]
  1-hexadecanoyl-2-(5Z,8Z,11Z,14Z-eicosatetraenoyl)-sn-glycero-3-phosphate + CTP + H(+) = 1-hexadecanoyl-2-(5Z,8Z,11Z,14Z-eicosatetraenoyl)-sn-glycero-3-cytidine-5'-diphosphate + diphosphate [RHEA:45652]
  1-octadecanoyl-2-(9Z,12Z-octadecadienoyl)-sn-glycero-3-phosphate + CTP + H(+) = 1-octadecanoyl-2-(9Z,12Z-octadecadienoyl)-sn-glycero-3-cytidine-5'-diphosphate + diphosphate [RHEA:45660]
  1,2-di-(9Z-octadecenoyl)-sn-glycero-3-phosphate + CTP + H(+) = 1,2-di-(9Z-octadecenoyl)-sn-glycero-3-cytidine-5'-diphosphate + diphosphate [RHEA:45676]
  1,2-di-(9Z,12Z-octadecadienoyl)-sn-glycero-3-phosphate + CTP + H(+) = 1,2-di-(9Z,12Z-octadecadienoyl)-sn-glycero-3-cytidine-5'-diphosphate + diphosphate [RHEA:45672]
Step 3 of 3: phosphatidate cytidylyltransferase (EC 2.7.7.41). Genes: Cds2 (GYMTIB_R07071, A0A7L1AYC4)
  a 1,2-diacyl-sn-glycero-3-phosphate + CTP + H(+) = a CDP-1,2-diacyl-sn-glycerol + diphosphate [RHEA:16229]
  1,2-di-(9Z,12Z-octadecadienoyl)-sn-glycero-3-phosphate + CTP + H(+) = 1,2-di-(9Z,12Z-octadecadienoyl)-sn-glycero-3-cytidine-5'-diphosphate + diphosphate [RHEA:45672]
  1-octadecanoyl-2-(4Z,7Z,10Z,13Z,16Z,19Z-docosahexaenoyl)-sn-glycero-3-phosphate + CTP + H(+) = 1-octadecanoyl-2-(4Z,7Z,10Z,13Z,16Z,19Z-docosahexaenoyl)-sn-glycero-3-cytidine-5'-diphosphate + diphosphate [RHEA:45668]
  1,2-di-(5Z,8Z,11Z,14Z)-eicosatetraenoyl-sn-glycero-3-phosphate + CTP + H(+) = 1,2-di-(5Z,8Z,11Z,14Z-eicosatetraenoyl)-sn-glycero-3-cytidine-5'-diphosphate + diphosphate [RHEA:45656]
  1-octadecanoyl-2-(9Z,12Z-octadecadienoyl)-sn-glycero-3-phosphate + CTP + H(+) = 1-octadecanoyl-2-(9Z,12Z-octadecadienoyl)-sn-glycero-3-cytidine-5'-diphosphate + diphosphate [RHEA:45660]
  1-octadecanoyl-2-(9Z-octadecenoyl)-sn-glycero-3-phosphate + CTP + H(+) = 1-octadecanoyl-2-(9Z-octadecenoyl)-sn-glycero-3-cytidine-5'-diphosphate + diphosphate [RHEA:45664]
  1-octadecanoyl-2-(5Z,8Z,11Z,14Z-eicosatetraenoyl)-sn-glycero-3-phosphate + CTP + H(+) = 1-octadecanoyl-2-(5Z,8Z,11Z,14Z-eicosatetraenoyl)-sn-glycero-3-cytidine-5'-diphosphate + diphosphate [RHEA:45648]
  1,2-di-(9Z-octadecenoyl)-sn-glycero-3-phosphate + CTP + H(+) = 1,2-di-(9Z-octadecenoyl)-sn-glycero-3-cytidine-5'-diphosphate + diphosphate [RHEA:45676]
  1-hexadecanoyl-2-(5Z,8Z,11Z,14Z-eicosatetraenoyl)-sn-glycero-3-phosphate + CTP + H(+) = 1-hexadecanoyl-2-(5Z,8Z,11Z,14Z-eicosatetraenoyl)-sn-glycero-3-cytidine-5'-diphosphate + diphosphate [RHEA:45652]

Not placed at a step:
Other members. Genes: Tamm41 (GYMTIB_R13455, A0A7L1AC65)
